Complex: Predicted complex IQCE-RFFL-TTC23L
Organism: Homo sapiens
Complex Portal accession: CPX-12270

Components:
1. IQCE (IQ domain-containing protein E, UniProt Q6IPM2)
2. TTC23L (Tetratricopeptide repeat protein 23-like, UniProt Q6PF05)
3. RFFL (E3 ubiquitin-protein ligase rififylin, UniProt Q8WZ73)

hu.MAP: huMAP3_04632.1
Evidence: machine learning method evidence used in automatic assertion (ECO:0008004)